AGORA2 Pseudomonas fluorescens UK4: Arginine and proline metabolism
Organism: Pseudomonas fluorescens UK4
34 reactions and 49 genes.
Reactions are grouped by the subsystem they have in other AGORA2 strains.

1. 1-Pyrroline-4-hydroxy-2-carboxylate aminohydrolase (decyclizing) (1P4H2CBXLAH), EC 3.5.4.22
   1-Pyrroline-4-hydroxy-2-carboxylate + H2O + H+ <-> 2,5-Dioxopentanoate + Ammonium  (cytoplasm)
   Genes: Pseudomonas_fluorescens_UK4__.RAST.CDS.1090
   MetaNetX MNXR93752

2. trans-4-Hydroxy-L-proline 2-epimerase (4HPROI), EC 5.1.1.8
   trans-4-hydroxy-L-proline <-> cis-4-Hydroxy-D-proline  (cytoplasm)
   Genes: Pseudomonas_fluorescens_UK4__.RAST.CDS.1089
   MetaNetX MNXR85052

3. 5-deoxyadenosine nuclosidase (5DOAN)
   5-Deoxyadenosine + H2O -> 5-deoxyribose + Adenine  (cytoplasm)

4. Trans-aconitate methyltransferase (ACONMT), EC 2.1.1.144
   trans-Aconitate + S-Adenosyl-L-methionine -> E-3-carboxy-2-pentenedioate 6-methyl ester + S-Adenosyl-L-homocysteine  (cytoplasm)
   Genes: Pseudomonas_fluorescens_UK4__.RAST.CDS.350 or Pseudomonas_fluorescens_UK4__.RAST.CDS.2855
   MetaNetX MNXR441

5. acetylornithine transaminase (ACOTA), EC 2.6.1.11
   N(2)-acetyl-L-ornithine + 2-Oxoglutarate <-> 2-acetamido-5-oxopentanoate + L-glutamate  (cytoplasm)
   Genes: Pseudomonas_fluorescens_UK4__.RAST.CDS.3030 or Pseudomonas_fluorescens_UK4__.RAST.CDS.1583
   MetaNetX MNXR30610

6. glutamate 5-kinase (GLU5K), EC 2.7.2.11
   ATP + L-glutamate -> ADP + L-Glutamate 5-phosphate  (cytoplasm)
   Genes: Pseudomonas_fluorescens_UK4__.RAST.CDS.2598
   MetaNetX MNXR32778

7. Glutamate-5-semialdehyde dehydrogenase, reversible (G5SDr), EC 1.2.1.41
   L-Glutamate 5-phosphate + H+ + NADPH <-> L-Glutamate 5-semialdehyde + NADP+ + phosphate  (cytoplasm)
   Genes: Pseudomonas_fluorescens_UK4__.RAST.CDS.2724
   MetaNetX MNXR2454

8. ornithine transacetylase (ORNTAC), EC 2.3.1.35
   N(2)-acetyl-L-ornithine + L-glutamate <-> N-acetyl-L-glutamate(2-) + Ornithine  (cytoplasm)
   Genes: Pseudomonas_fluorescens_UK4__.RAST.CDS.2142
   MetaNetX MNXR32051

9. acetylglutamate kinase (ACGK), EC 2.7.2.8
   N-acetyl-L-glutamate(2-) + ATP -> N-acetyl-L-gamma-glutamyl phosphate(3-) + ADP  (cytoplasm)
   Genes: Pseudomonas_fluorescens_UK4__.RAST.CDS.3391
   MetaNetX MNXR382

10. ornithine cyclodeaminase (ORNCD), EC 4.3.1.12
   Ornithine -> Ammonium + L-proline  (cytoplasm)
   Genes: Pseudomonas_fluorescens_UK4__.RAST.CDS.124 or Pseudomonas_fluorescens_UK4__.RAST.CDS.940 or Pseudomonas_fluorescens_UK4__.RAST.CDS.1276
   MetaNetX MNXR83536

11. L-ProlineNADP+ 5-oxidoreductase (P5CRyr), EC 1.5.1.2
   NADP+ + L-proline <-> 1-Pyrroline-5-carboxylate + 2 H+ + NADPH  (cytoplasm)
   Genes: Pseudomonas_fluorescens_UK4__.RAST.CDS.3179
   MetaNetX MNXR7299

12. L-ProlineNAD+ 5-Oxidoreductase (PRO1x), EC 1.5.1.2, 1.5.99.8
   NAD+ + L-proline -> 1-Pyrroline-5-carboxylate + 2 H+ + NADH  (cytoplasm)
   Genes: Pseudomonas_fluorescens_UK4__.RAST.CDS.3179
   Rhea 14108; KEGG R01248; MetaNetX MNXR102303

13. Proline Dehydrogenase (PROD2), EC 1.5.-.-, 1.5.99.8
   FAD + L-proline -> 1-Pyrroline-5-carboxylate + FADH2 + H+  (cytoplasm)
   Genes: Pseudomonas_fluorescens_UK4__.RAST.CDS.4071
   KEGG R10507; MetaNetX MNXR103187

14. Adenosylmethionine Decarboxylase (ADMDC), EC 4.1.1.50
   S-Adenosyl-L-methionine + H+ -> S-Adenosylmethioninamine + CO2  (cytoplasm)
   Rhea 15984; KEGG R00178; MetaNetX MNXR95455

15. allophanate hydrolase (ALPHNH), EC 3.5.1.54
   Allophanate + H2O + 3 H+ -> 2 CO2 + 2 Ammonium  (cytoplasm)
   Genes: Pseudomonas_fluorescens_UK4__.RAST.CDS.4961 or ((Pseudomonas_fluorescens_UK4__.RAST.CDS.2011 or Pseudomonas_fluorescens_UK4__.RAST.CDS.5048) and (Pseudomonas_fluorescens_UK4__.RAST.CDS.5049 or Pseudomonas_fluorescens_UK4__.RAST.CDS.2010))
   MetaNetX MNXR81667

16. amidase (AMID), EC 3.5.1.4
   4-Guanidinobutanamide + H2O -> 4-Guanidinobutanoate + Ammonium  (cytoplasm)
   Genes: Pseudomonas_fluorescens_UK4__.RAST.CDS.4707 or Pseudomonas_fluorescens_UK4__.RAST.CDS.3022
   MetaNetX MNXR81677

17. amidase (AMID2), EC 3.5.1.4
   H2O + 2-Phenylacetamide -> Ammonium + phenylacetate  (cytoplasm)
   Genes: Pseudomonas_fluorescens_UK4__.RAST.CDS.4707 or Pseudomonas_fluorescens_UK4__.RAST.CDS.3022
   MetaNetX MNXR81678

18. amidase (AMID4), EC 3.5.1.4
   Acetamide + H2O -> Acetate + Ammonium  (cytoplasm)
   Genes: Pseudomonas_fluorescens_UK4__.RAST.CDS.3022 or Pseudomonas_fluorescens_UK4__.RAST.CDS.4707
   MetaNetX MNXR81680

19. amidase (AMID5), EC 3.5.1.4
   Acrylamide + H2O -> acrylate + Ammonium  (cytoplasm)
   Genes: Pseudomonas_fluorescens_UK4__.RAST.CDS.4707 or Pseudomonas_fluorescens_UK4__.RAST.CDS.3022
   MetaNetX MNXR81681

20. Arginine deiminase (ARGDA), EC 3.5.3.6
   L-arginine + H2O -> L-citrulline + Ammonium  (cytoplasm)
   Genes: Pseudomonas_fluorescens_UK4__.RAST.CDS.2094
   MetaNetX MNXR81722

21. arginine decarboxylase (ARGDC), EC 4.1.1.19
   L-arginine + H+ -> agmatinium(2+) + CO2  (cytoplasm)
   Genes: Pseudomonas_fluorescens_UK4__.RAST.CDS.4230
   MetaNetX MNXR778

22. Agmantine deiminase (AGMD), EC 3.5.3.12
   agmatinium(2+) + H2O -> N-Carbamoylputrescine + Ammonium  (cytoplasm)
   Genes: Pseudomonas_fluorescens_UK4__.RAST.CDS.3904
   MetaNetX MNXR81576

23. Arginine succinyltransferase (AST), EC 2.3.1.109
   L-arginine + Succinyl-CoA -> CoA + H+ + N2-Succinyl-L-arginine  (cytoplasm)
   Genes: Pseudomonas_fluorescens_UK4__.RAST.CDS.1978
   MetaNetX MNXR879

24. Succinylarginine dihydrolase (SADH), EC 2.6.1.69
   2 H2O + 2 H+ + N2-Succinyl-L-arginine -> CO2 + 2 Ammonium + N2-Succinyl-L-ornithine  (cytoplasm)
   Genes: Pseudomonas_fluorescens_UK4__.RAST.CDS.1976
   MetaNetX MNXR84149

25. Succinylornithine transaminase (SOTA), EC 2.6.1.81
   2-Oxoglutarate + N2-Succinyl-L-ornithine -> L-glutamate + N2-Succinyl-L-glutamate 5-semialdehyde  (cytoplasm)
   Genes: Pseudomonas_fluorescens_UK4__.RAST.CDS.1980
   MetaNetX MNXR32423

26. Succinylglutamic semialdehyde dehydrogenase (SGSAD), EC 1.2.1.71
   H2O + NAD+ + N2-Succinyl-L-glutamate 5-semialdehyde -> 2 H+ + NADH + N2-Succinyl-L-glutamate  (cytoplasm)
   Genes: Pseudomonas_fluorescens_UK4__.RAST.CDS.1977
   MetaNetX MNXR4831

27. Succinylglutamate desuccinylase (SGDS), EC 3.5.1.96
   H2O + N2-Succinyl-L-glutamate -> L-glutamate + Succinate  (cytoplasm)
   Genes: Pseudomonas_fluorescens_UK4__.RAST.CDS.1974
   MetaNetX MNXR32394

28. Carbamate kinase (CBMKr), EC 2.7.2.2
   ATP + CO2 + Ammonium <-> ADP + Carbamoyl phosphate + 2 H+  (cytoplasm)
   Genes: Pseudomonas_fluorescens_UK4__.RAST.CDS.2096
   MetaNetX MNXR81878

29. L-Erythro-4-Hydroxyglutamate:2-Oxoglutarate Aminotransferase (EHGLAT), EC 2.6.1.1
   2-Oxoglutarate + erythro-4-hydroxy-L-glutamate(1-) -> 4-hydroxy-2-oxoglutarate(2-) + L-glutamate  (cytoplasm)
   Genes: Pseudomonas_fluorescens_UK4__.RAST.CDS.4667 or Pseudomonas_fluorescens_UK4__.RAST.CDS.4639 or Pseudomonas_fluorescens_UK4__.RAST.CDS.5276 or Pseudomonas_fluorescens_UK4__.RAST.CDS.1719 or Pseudomonas_fluorescens_UK4__.RAST.CDS.1376 or Pseudomonas_fluorescens_UK4__.RAST.CDS.5143 or Pseudomonas_fluorescens_UK4__.RAST.CDS.407 or Pseudomonas_fluorescens_UK4__.RAST.CDS.3446 or Pseudomonas_fluorescens_UK4__.RAST.CDS.5351
   MetaNetX MNXR33771

30. 2-dehydro-3-deoxy-phosphogluconate aldolase (DDPGA), EC 4.1.2.14
   4-hydroxy-2-oxoglutarate(2-) <-> glyoxylate + Pyruvate  (cytoplasm)
   Genes: Pseudomonas_fluorescens_UK4__.RAST.CDS.2048 and Pseudomonas_fluorescens_UK4__.RAST.CDS.2048
   MetaNetX MNXR1487

31. methylthioadenosine nucleosidase (MTAN), EC 3.2.2.16
   5-Methylthioadenosine + H2O -> 5-Methylthio-D-ribose + Adenine  (cytoplasm)
   MetaNetX MNXR3638

32. 5-Methylthioribose-1-Phosphate Isomerase (MTRI), EC 5.3.1.23
   5-Methylthio-5-deoxy-D-ribose 1-phosphate <-> 5-Methylthio-5-deoxy-D-ribulose 1-phosphate  (cytoplasm)
   Genes: Pseudomonas_fluorescens_UK4__.RAST.CDS.5399
   Rhea 19992; KEGG R04420; MetaNetX MNXR101759

33. Proline dehydrogenase (trans-4-Hydroxy-L-proline) (PROD3), EC 1.5.99.8
   trans-4-hydroxy-L-proline + FAD <-> L-1-Pyrroline-3-hydroxy-5-carboxylate + FADH2 + H+  (cytoplasm)
   Genes: Pseudomonas_fluorescens_UK4__.RAST.CDS.4071
   MetaNetX MNXR85051

34. urease (UREA), EC 3.5.1.5
   H2O + 2 H+ + Urea -> CO2 + 2 Ammonium  (cytoplasm)
   Genes: (Pseudomonas_fluorescens_UK4__.RAST.CDS.4191 and Pseudomonas_fluorescens_UK4__.RAST.CDS.4188 and Pseudomonas_fluorescens_UK4__.RAST.CDS.4187) or (Pseudomonas_fluorescens_UK4__.RAST.CDS.4171 and Pseudomonas_fluorescens_UK4__.RAST.CDS.4170 and Pseudomonas_fluorescens_UK4__.RAST.CDS.4192 and Pseudomonas_fluorescens_UK4__.RAST.CDS.4172)
   MetaNetX MNXR84402